S-adenosylmethioninamine biosynthesis in Microdochium bolleyi

Class: Amine and polyamine biosynthesis. Proteins placed by automatic annotation (unreviewed entries).

Other members. Genes: Micbo1qcDRAFT_55309 (A0A136J8D0)
